A KEGG organism pathway
Organism: Thermococcus kodakarensis (Prokaryotes > Archaea > Methanobacteriota > Thermococcus)
The steps and any description are KEGG's general ones. This genome's genes are matched to them by orthology.

Reactions
- 4-Aminobutanoate <=> Succinate semialdehyde. 4-Aminobutanoate + 2-Oxoglutarate <=> Succinate semialdehyde + L-Glutamate (R01648, EC 2.6.1.19). Catalysed by 4-aminobutyrate aminotransferase: TK1211, TK2101.
- L-Glutamate <=> Ammonia + 2-Oxoglutarate. L-Glutamate + NAD+ + H2O <=> 2-Oxoglutarate + Ammonia + NADH + H+ (R00243, EC 1.4.1.3). Catalysed by glutamate dehydrogenase (NAD(P)+): TK1431.
- L-Glutamate <=> Ammonia + 2-Oxoglutarate. L-Glutamate + NADP+ + H2O <=> 2-Oxoglutarate + Ammonia + NADPH + H+ (R00248, EC 1.4.1.13, 1.4.1.3). Catalysed by glutamate dehydrogenase (NAD(P)+): TK1431; glutamate synthase (NADPH) small chain: TK0672, TK1325, TK1684, TK2074.
- L-Glutamine + 2-Oxoglutarate => L-Glutamate. 2 L-Glutamate + NADP+ <=> L-Glutamine + 2-Oxoglutarate + NADPH + H+ (R00114, EC 1.4.1.13). Catalysed by glutamate synthase (NADPH) small chain: TK0672, TK1325, TK1684, TK2074.
- L-Glutamate => L-Glutamine. ATP + L-Glutamate + Ammonia <=> ADP + Orthophosphate + L-Glutamine (R00253, EC 6.3.1.2). Catalysed by glutamine synthetase: TK1796.
- L-Glutamine => Ammonia + L-Glutamate. L-Glutamine + H2O <=> L-Glutamate + Ammonia (R00256, EC 3.5.1.2). Catalysed by phosphoribosylformylglycinamidine synthase subunit PurQ / glutaminase: TK0201.
- L-Glutamine => D-Glucosamine 6-phosphate. L-Glutamine + D-Fructose 6-phosphate <=> L-Glutamate + D-Glucosamine 6-phosphate (R00768, EC 2.6.1.16). Catalysed by glutamine---fructose-6-phosphate transaminase (isomerizing): TK0809, TK1755.
- L-Glutamine => 5-Phosphoribosylamine. 5-Phosphoribosylamine + Diphosphate + L-Glutamate <=> L-Glutamine + 5-Phospho-alpha-D-ribose 1-diphosphate + H2O (R01072, EC 2.4.2.14). Catalysed by amidophosphoribosyltransferase: TK0211.
- L-Alanine <=> Pyruvate. L-Alanine + 2-Oxoglutarate <=> Pyruvate + L-Glutamate (R00258, EC 2.6.1.2). Catalysed by alanine-synthesizing transaminase: TK1094.
- L-Alanine => Pyruvate. L-Alanine + Glyoxylate <=> Pyruvate + Glycine (R00369, EC 2.6.1.-). Catalysed by glyoxylate aminotransferase: TK1094.
- L-Aspartate <=> Oxaloacetate. L-Aspartate + 2-Oxoglutarate <=> Oxaloacetate + L-Glutamate (R00355, EC 2.6.1.1). Catalysed by aspartate aminotransferase: TK0260, TK2268.
- L-Aspartate => Oxaloacetate. L-Aspartate + H2O + Oxygen <=> Oxaloacetate + Ammonia + Hydrogen peroxide (R00357, EC 1.4.3.16). Catalysed by L-aspartate oxidase: TK0297.
- L-Asparagine => L-Aspartate. L-Asparagine + H2O <=> L-Aspartate + Ammonia (R00485, EC 3.5.1.1). Catalysed by L-asparaginase: TK1656; L-asparaginase / beta-aspartyl-peptidase: TK2246.
- L-Aspartate <=> D-Aspartate (R00491, EC 5.1.1.13). Catalysed by aspartate racemase: TK0504.
- L-Aspartate <=> L-Asparagine. ATP + L-Aspartate + L-Glutamine + H2O <=> AMP + Diphosphate + L-Asparagine + L-Glutamate (R00578, EC 6.3.5.4). Catalysed by asparagine synthase (glutamine-hydrolysing): TK0950.
- L-Aspartate => N6-(1,2-Dicarboxyethyl)-AMP. GTP + IMP + L-Aspartate <=> GDP + Orthophosphate + N6-(1,2-Dicarboxyethyl)-AMP (R01135, EC 6.3.4.4). Catalysed by adenylosuccinate synthase: TK1002.
- N6-(1,2-Dicarboxyethyl)-AMP => Fumarate. N6-(1,2-Dicarboxyethyl)-AMP <=> Fumarate + AMP (R01083, EC 4.3.2.2). Catalysed by adenylosuccinate lyase: TK0561.
- L-Aspartate => N-Carbamoyl-L-aspartate. Carbamoyl phosphate + L-Aspartate <=> Orthophosphate + N-Carbamoyl-L-aspartate (R01397, EC 2.1.3.2). Catalysed by aspartate carbamoyltransferase catalytic subunit: TK2196; aspartate carbamoyltransferase regulatory subunit: TK2195.

Compounds on the reference map, across all species
Ammonia; Pyruvate; L-Glutamate; 2-Oxoglutarate; Oxaloacetate; L-Alanine; Succinate; L-Aspartate; L-Glutamine; Fumarate; L-Asparagine; Citrate; Carbamoyl phosphate; Succinate semialdehyde; 4-Aminobutanoate; D-Glucosamine 6-phosphate; D-Aspartate; N-Carbamoyl-L-aspartate; 2-Oxoglutaramate; N-Acetyl-L-aspartate; 2-Oxosuccinamate; 5-Phosphoribosylamine; N-(L-Arginino)succinate; N6-(1,2-Dicarboxyethyl)-AMP; (S)-1-Pyrroline-5-carboxylate; N-Acetylaspartylglutamate; beta-Citryl-L-glutamate; N-Acetylaspartylglutamylglutamate

This pathway is Alanine, aspartate and glutamate metabolism - Thermococcus kodakarensis.
KEGG pathway tko00250
Class: Metabolism > Amino acid metabolism

Related pathways
- Glycolysis / Gluconeogenesis; Citrate cycle (TCA cycle); Arginine biosynthesis; Purine metabolism; Pyrimidine metabolism; Glycine, serine and threonine metabolism; Monobactam biosynthesis; Lysine biosynthesis; Arginine and proline metabolism; Histidine metabolism; beta-Alanine metabolism; Cyanoamino acid metabolism; D-Amino acid metabolism; Glutathione metabolism; Amino sugar and nucleotide sugar metabolism; Pyruvate metabolism; Glyoxylate and dicarboxylate metabolism; Butanoate metabolism; C5-Branched dibasic acid metabolism; Nicotinate and nicotinamide metabolism; Pantothenate and CoA biosynthesis; Porphyrin metabolism; Nitrogen metabolism
